Gut microbiome atlas model msp_0658: Butanoate metabolism
Organism: unclassified Bacteroides (metagenomic species pangenome msp_0658)
9 reactions.
The model file names no subsystems; reactions are grouped by the subsystem or pathway that their identifiers have in BiGG, VMH, KEGG or MetaCyc, so a group may be only a fragment of its pathway.

1. butyraldehyde:NAD+ oxidoreductase (CoA-acetylating), EC 1.2.1.10, 1.2.1.57
   NAD + CoA + Butanal -> NADH + H+ + Butyryl-CoA  (cytosol)

2. Butanoyl-CoA:orthophosphate butanoyltransferase, EC 2.3.1.19
   Phosphate + H+ + Butyryl-CoA <-> CoA + Butanoylphosphate  (cytosol)

3. ATP:butyrate 1-phosphotransferase, EC 2.7.2.7
   ADP + Butanoylphosphate -> ATP + H+ + Butyrate  (cytosol)

4. 4-Hydroxybutanoate:NAD+ oxidoreductase, EC 1.1.1.61
   NADH + H+ + 4-Oxobutanoate -> NAD + 4-Hydroxybutanoate  (cytosol)

5. acetyl-CoA: 4-hydroxybutanoate CoA transferase, EC 2.8.3.-
   Acetyl-CoA + 4-Hydroxybutanoate <-> Acetate + 4-Hydroxybutyryl-CoA  (cytosol)

6. 4-hydroxybutyryl-CoA dehydratase, EC 4.2.1.120
   4-Hydroxybutyryl-CoA <-> H2O + 3-Butenoyl-CoA  (cytosol)

7. Vinylacetyl-CoA delta3-delta2-isomerase, EC 5.3.3.3
   3-Butenoyl-CoA <-> Crotonyl-CoA  (cytosol)

8. (R,R)-Butane-2,3-diol:NAD+ oxidoreductase, EC 1.1.1.4
   NAD + BDOH <-> NADH + H+ + ACTN  (cytosol)

9. (S,S)-Butane-2,3-diol:NAD+ oxidoreductase, EC 1.1.1.76
   NADH + H+ + ACTN -> NAD + (S,S)-2,3-Butanediol  (cytosol)